ccrgem Chondrus 1.3, a genome-scale metabolic model of Chondrus crispus: subsystems with one or two reactions (part 7 of 7)

- myo-inositol + a CDP-diacylglycerol → H+ + an L-1-phosphatidyl-inositol + CMP in the cytosol. CDP-diacylglycerol---inositol 3-phosphatidyltransferase, encoded by (CHC_T00008593001_1) or (CHC_T00008593001).
Subsystem: phosphatidylinositol biosynthesis II (eukaryotes)

- H2O + creatine → urea + sarcosine in the cytosol. Creatine amidinohydrolase, encoded by CHC_T00005156001_1.
Subsystem: creatinine degradation I

- ATP + coenzyme A + succinate ⇌ ADP + phosphate + succinyl-CoA in the cytosol. Succinate:CoA ligase (ADP-forming), encoded by (CHC_T00008602001_1) or (CHC_T00009212001_1).
- coenzyme A + pyruvate + 2 an oxidized ferredoxin [iron-sulfur] cluster ⇌ acetyl-CoA + H+ + 2 a reduced ferredoxin [iron-sulfur] cluster + CO2 in the cytosol. pyruvate oxidoreductase, encoded by (CHC_T00008442001_1) or (CHC_T00003376001_1) or (CHC_T00001730001_1) or (CHC_T00008758001_1) or (CHC_T00001454001_1) or (CHC_T00000866001_1) or (CHC_T00000865001_1) or (CHC_T00003402001_1) or (CHC_T00009061001_1).
Subsystem: pyruvate fermentation to acetate VI

- ATP + coenzyme A + succinate ⇌ ADP + phosphate + succinyl-CoA in the cytosol. Succinate:CoA ligase (ADP-forming), encoded by (CHC_T00008602001_1) or (CHC_T00009212001_1).
- NAD+ + pyruvate + coenzyme A → NADH + acetyl-CoA + CO2 in the cytosol. pyruvate dehydrogenase E1 alpha subunit, mitochondrial precursor, encoded by (CHC_T00007380001_1) or (CHC_T00008732001_1) or (CHC_T00008442001_1) or (CHC_T00007488001_1) or (CHC_T00010287001_1) or (CHC_T00008441001_1) or (CHC_T00008732001).
Subsystem: pyruvate fermentation to acetate V

- 2 pyruvate + H+ → (S)-2-acetolactate + CO2 in the cytosol. acetolactate synthase small subunit, encoded by (CHC_T00002409001_1) or (CHC_T00008160001_1) or (ilvH).
Subsystem: pyruvate fermentation to (S)-acetoin

- 2 pyruvate + H+ → (S)-2-acetolactate + CO2 in the cytosol. acetolactate synthase small subunit, encoded by (CHC_T00002409001_1) or (CHC_T00008160001_1) or (ilvH).
Subsystem: pyruvate fermentation to (R)-acetoin I

- 2 pyruvate + H+ → (S)-2-acetolactate + CO2 in the cytosol. acetolactate synthase small subunit, encoded by (CHC_T00002409001_1) or (CHC_T00008160001_1) or (ilvH).
Subsystem: pyruvate fermentation to (R)-acetoin II

- D-mannopyranose 6-phosphate ⇌ β-D-fructofuranose 6-phosphate in the cytosol. D-mannose-6-phosphate aldose-ketose-isomerase, encoded by CHC_T00005574001_1.
Subsystem: mannitol degradation II

- D-mannopyranose 6-phosphate ⇌ β-D-fructofuranose 6-phosphate in the cytosol. D-mannose-6-phosphate aldose-ketose-isomerase, encoded by CHC_T00005574001_1.
Subsystem: D-mannose degradation I

- D-mannopyranose 6-phosphate ⇌ β-D-fructofuranose 6-phosphate in the cytosol. D-mannose-6-phosphate aldose-ketose-isomerase, encoded by CHC_T00005574001_1.
- H2O + D-mannitol 1-phosphate → D-mannitol + phosphate in the cytosol. D-Mannitol-1-phosphate phosphohydrolase, no gene assigned.
Subsystem: mannitol biosynthesis

- cob(I)yrinate a,c-diamide + ATP → adenosyl-cobyrinate a,c-diamide + PPPi in the cytosol. ATP:cob(I)yrinic acid-a,c-diamide Cobeta-adenosyltransferase, encoded by CHC_T00002690001_1.
Subsystem: adenosylcobalamin biosynthesis from adenosylcobinamide-GDP I

- cob(I)yrinate a,c-diamide + ATP → adenosyl-cobyrinate a,c-diamide + PPPi in the cytosol. ATP:cob(I)yrinic acid-a,c-diamide Cobeta-adenosyltransferase, encoded by CHC_T00002690001_1.
Subsystem: PWY-5508

- S-adenosyl-L-methionine → S-methyl-5'-thioadenosine + 1-aminocyclopropane-1-carboxylate + H+ in the cytosol. S-Adenosyl-L-methionine methylthioadenosine-lyase, encoded by CHC_T00003413001_1.
Subsystem: L-methionine salvage cycle II (plants)

- NADH + H+ + (4-hydroxyphenyl)acetaldehyde → NAD+ + 4-tyrosol in the cytosol. 4-Hydroxyphenylethanol:NAD+ oxidoreductase, encoded by CHC_T00010066001_1.
Subsystem: salidroside biosynthesis

- NADPH + oxygen + kaempferol + H+ → H2O + NADP+ + quercetin in the cytosol. flavonoid,NADPH:oxygen oxidoreductase (3'-hydroxylating), encoded by (CHC_T00009499001_1) or (CHC_T00008616001_1) or (CHC_T00009131001_1) or (CHC_T00010004001_1) or (CHC_T00010245001_1) or (CHC_T00008813001_1) or (CHC_T00008672001_1) or (CHC_T00009062001_1) or (CHC_T00008663001_1).
Subsystem: flavonol biosynthesis

- D-glucopyranose + ATP → H+ + D-glucopyranose 6-phosphate + ADP in the cytosol. ATP:D-glucose 6-phosphotransferase, encoded by CHC_T00001373001_1.
Subsystem: trehalose degradation I (low osmolarity)

- L-alanine + H2O + NAD+ ⇌ ammonium + NADH + pyruvate + H+ in the cytosol. L-Alanine:NAD+ oxidoreductase (deaminating), encoded by CHC_T00008930001.
Subsystem: L-alanine degradation IV

- S-methyl-5'-thioadenosine + phosphate → adenine + S-methyl-5-thio-α-D-ribose 1-phosphate in the cytosol. 5'-Methylthioadenosine:orthophosphate, encoded by CHC_T00008714001_1.
Subsystem: S-methyl-5'-thioadenosine degradation II

- H+ + a [glycine-cleavage complex H protein] N6-lipoyl-L-lysine + glycine ⇌ CO2 + a [glycine-cleavage complex H protein] N6-aminomethyldihydrolipoyl-L-lysine in the cytosol. glycine dehydrogenase (decarboxylating), mitochondrial precursor, encoded by (CHC_T00007880001_1) or (CHC_T00005686001_1) or (CHC_T00007347001_1) or (CHC_T00007428001_1) or (CHC_T00007762001_1) or (CHC_T00009122001_1) or (CHC_T00008727001_1) or (CHC_T00009122001).
Subsystem: glycine biosynthesis II

- (1R,2S)-homoisocitrate ⇌ cis-homoaconitate + H2O in the cytosol. Homoisocitrate hydro-lyase, encoded by CHC_T00009184001_1.
Subsystem: coenzyme B biosynthesis

- (1R,2S)-homoisocitrate ⇌ cis-homoaconitate + H2O in the cytosol. Homoisocitrate hydro-lyase, encoded by CHC_T00009184001_1.
Subsystem: L-lysine biosynthesis V

- (1R,2S)-homoisocitrate ⇌ cis-homoaconitate + H2O in the cytosol. Homoisocitrate hydro-lyase, encoded by CHC_T00009184001_1.
Subsystem: L-lysine biosynthesis IV

- H2O + 2-O-(6-phospho-α-D-mannosyl)-D-glycerate → D-mannopyranose 6-phosphate + D-glycerate in the cytosol. alpha-mannosidase type II manG, encoded by (CHC_T00008655001_1) or (CHC_T00008655001).
Subsystem: 2-O-alpha-mannosyl-D-glycerate degradation

- NAD+ + pyruvate + coenzyme A → NADH + acetyl-CoA + CO2 in the cytosol. pyruvate dehydrogenase E1 alpha subunit, mitochondrial precursor, encoded by (CHC_T00007380001_1) or (CHC_T00008732001_1) or (CHC_T00008442001_1) or (CHC_T00007488001_1) or (CHC_T00010287001_1) or (CHC_T00008441001_1) or (CHC_T00008732001).
Subsystem: superpathway of glycolysis, pyruvate dehydrogenase, TCA, and glyoxylate bypass

- NAD+ + pyruvate + coenzyme A → NADH + acetyl-CoA + CO2 in the cytosol. pyruvate dehydrogenase E1 alpha subunit, mitochondrial precursor, encoded by (CHC_T00007380001_1) or (CHC_T00008732001_1) or (CHC_T00008442001_1) or (CHC_T00007488001_1) or (CHC_T00010287001_1) or (CHC_T00008441001_1) or (CHC_T00008732001).
Subsystem: pyruvate fermentation to acetate II

- L-tyrosine + oxygen → dopaquinone + H2O in the cytosol. L-Tyrosine,L-dopa:oxygen oxidoreductase, encoded by CHC_T00005217001_1.
Subsystem: L-dopa and L-dopachrome biosynthesis

- UDP-N-acetyl-α-D-muramoyl-L-alanyl-γ-D-glutamyl-L-lysyl-D-alanine + di-trans,octa-cis-undecaprenyl phosphate → undecaprenyl-diphospho-N-acetylmuramoyl-L-alanyl-γ-D-glutamyl-L-lysyl- D-alanine + UMP in the cytosol. RXN-11347, encoded by (CHC_T00007237001_1) or (CHC_T00006227001_1).
Subsystem: peptidoglycan biosynthesis V (beta-lactam resistance)

- malonyl-CoA + [a holo malonate decarboxylase acyl-carrier-protein] → coenzyme A + a malonyl-[holo malonate decarboxylase acyl-carrier protein] in the cytosol. [Acyl-carrier protein] S-malonyltransferase, encoded by CHC_T00008765001_1.
Subsystem: malonate degradation I (biotin-independent)

- H2O + cis-dienelactone → H+ + 2-maleylacetate in the cytosol. 4-Carboxymethylenebut-2-en-4-olide lactonohydrolase, encoded by CHC_T00004692001_1.
Subsystem: 3-chlorocatechol degradation II (ortho)

- H2O + cis-dienelactone → H+ + 2-maleylacetate in the cytosol. 4-Carboxymethylenebut-2-en-4-olide lactonohydrolase, encoded by CHC_T00004692001_1.
Subsystem: 4-chlorocatechol degradation

- pelargonidin-3-O-β-D-glucoside + UDP-α-D-glucose → UDP + pelargonidin-3,5-di-O-β-D-glucoside in the cytosol. RXN-7828, encoded by (CHC_T00001656001_1) or (CHC_T00000989001_1) or (CHC_T00003244001_1).
Subsystem: pelargonidin conjugates biosynthesis

- pelargonidin-3-O-β-D-glucoside + UDP-α-D-glucose → UDP + pelargonidin-3,5-di-O-β-D-glucoside in the cytosol. RXN-7828, encoded by (CHC_T00001656001_1) or (CHC_T00000989001_1) or (CHC_T00003244001_1).
Subsystem: salvianin biosynthesis

- oleoyl-CoA + a glycerolipid ⇌ a [glycerolipid]-oleate + coenzyme A in the cytosol. RXN-9670, encoded by CHC_T00007447001_1.
Subsystem: dimorphecolate biosynthesis

- prephenate + NAD+ → 4-hydroxyphenylpyruvate + CO2 + NADH in the cytosol. Prephenate:NAD+ oxidoreductase(decarboxylating), no gene assigned.
Subsystem: 3-dimethylallyl-4-hydroxybenzoate biosynthesis

- hydrogen peroxide + baicalein → 6,7-dehydrobaicalein + 2 H2O in the cytosol. baicalein peroxidase, encoded by (CHC_T00002409001_1) or (CHC_T00009160001_1) or (CHC_T00008578001_1) or (CHC_T00000152001_1) or (CHC_T00010263001_1) or (CHC_T00002083001_1) or (CHC_T00010024001_1) or (CHC_T00008640001_1) or (CHC_T00010209001_1) or (CHC_T00010179001_1) or (CHC_T00009550001_1) or (CHC_T00008635001_1) or (CHC_T00009516001_1) or (CHC_T00010289001_1) or (CHC_T00010094001_1) or (CHC_T00010161001_1) or (CHC_T00009008001_1) or (CHC_T00007624001_1) or (CHC_T00008271001_1) or (CHC_T00008590001_1) or (CHC_T00009515001_1) or (CHC_T00009006001_1) or (CHC_T00009490001_1) or (CHC_T00010108001_1) or (CHC_T00004197001_1) or (CHC_T00010243001_1) or (CHC_T00010133001_1) or (CHC_T00008836001_1) or (CHC_T00009226001_1).
Subsystem: baicalein degradation (hydrogen peroxide detoxification)

- H+ + succinyl-CoA + glycine → coenzyme A + CO2 + 5-aminolevulinate in the cytosol. Succinyl-CoA:glycine C-succinyl-transferase(decarboxylating), no gene assigned.
Subsystem: 2-amino-3-hydroxycyclopent-2-enone biosynthesis

- NAD+ + 3-dimethylsulfoniopropionaldehyde + H2O → NADH + 2 H+ + dimethylsulfoniopropanoate in the cytosol. aldehyde dehydrogenase, (NAD) activity, encoded by (CHC_T00008341001_1) or (CHC_T00008341001).
Subsystem: dimethylsulfoniopropanoate biosynthesis II (Spartina)

- NAD+ + 3-dimethylsulfoniopropionaldehyde + H2O → NADH + 2 H+ + dimethylsulfoniopropanoate in the cytosol. aldehyde dehydrogenase, (NAD) activity, encoded by (CHC_T00008341001_1) or (CHC_T00008341001).
Subsystem: dimethylsulfoniopropanoate biosynthesis I (Wollastonia)

- L-threonine → glycine + acetaldehyde in the cytosol. L-Threonine acetaldehyde-lyase, no gene assigned.
Subsystem: glycine biosynthesis IV

- NADPH + H+ + UDP-N-acetyl-α-D-glucosamine-enolpyruvate → UDP-N-acetyl-α-D-muramate + NADP+ in the cytosol. UDP-N-acetylmuramate:NADP+ oxidoreductase, encoded by (CHC_T00000692001_1) or (CHC_T00007033001_1).
Subsystem: UDP-N-acetylmuramoyl-pentapeptide biosynthesis II (lysine-containing)

- NADPH + H+ + UDP-N-acetyl-α-D-glucosamine-enolpyruvate → UDP-N-acetyl-α-D-muramate + NADP+ in the cytosol. UDP-N-acetylmuramate:NADP+ oxidoreductase, encoded by (CHC_T00000692001_1) or (CHC_T00007033001_1).
Subsystem: UDP-N-acetylmuramoyl-pentapeptide biosynthesis I (meso-diaminopimelate containing)

- NADH + pyruvate + H+ → (R)-lactate + NAD+ in the cytosol. (R)-Lactate:NAD+ oxidoreductase, encoded by CHC_T00003974001_1.
Subsystem: vancomycin resistance I

- 2 a reduced ferredoxin [iron-sulfur] cluster [extracellular] + NADP+ [cytosol] + H+ [cytosol] → 2 an oxidized ferredoxin [iron-sulfur] cluster [extracellular] + NADPH [cytosol]. Ferredoxin-NADP+ oxidoreductase, encoded by (CHC_T00008519001) or (CHC_T00008519001_1).
Subsystem: ubiquinol-6 biosynthesis from 4-aminobenzoate (yeast)

- α-D-sedoheptulopyranose 7-phosphate → phosphate + 2-epi-5-epi-valiolone in the cytosol. RXN-9140, encoded by CHC_T00009338001_1.
Subsystem: validamycin biosynthesis

- α-D-sedoheptulopyranose 7-phosphate → phosphate + 2-epi-5-epi-valiolone in the cytosol. RXN-9140, encoded by CHC_T00009338001_1.
Subsystem: gadusol biosynthesis

- L-lysine + H+ → cadaverine + CO2 in the cytosol. L-Lysine carboxy-lyase, encoded by CHC_T00000266001_1.
Subsystem: desferrioxamine E biosynthesis

- L-lysine + H+ → cadaverine + CO2 in the cytosol. L-Lysine carboxy-lyase, encoded by CHC_T00000266001_1.
Subsystem: desferrioxamine B biosynthesis

- L-lysine + H+ → cadaverine + CO2 in the cytosol. L-Lysine carboxy-lyase, encoded by CHC_T00000266001_1.
Subsystem: L-lysine degradation I

- L-lysine + H+ → cadaverine + CO2 in the cytosol. L-Lysine carboxy-lyase, encoded by CHC_T00000266001_1.
Subsystem: lupanine biosynthesis

- L-lysine + H+ → cadaverine + CO2 in the cytosol. L-Lysine carboxy-lyase, encoded by CHC_T00000266001_1.
Subsystem: bisucaberin biosynthesis

- L-lysine + H+ → cadaverine + CO2 in the cytosol. L-Lysine carboxy-lyase, encoded by CHC_T00000266001_1.
Subsystem: L-lysine degradation X

- 2 a reduced ferredoxin [iron-sulfur] cluster + 2-oxoglutarate + L-glutamine + 2 H+ → 2 an oxidized ferredoxin [iron-sulfur] cluster + 2 L-glutamate in the cytosol. ferredoxin-dependent glutamate synthase, encoded by gltB.
Subsystem: L-glutamate biosynthesis V

- ATP + L-aspartate + L-glutamine + H2O → diphosphate + H+ + L-glutamate + L-asparagine + AMP in the cytosol. L-aspartate:L-glutamine amido-ligase (AMP-forming), encoded by (CHC_T00000667001_1) or (CHC_T00004458001_1).
Subsystem: L-asparagine biosynthesis I

- α-Kdo-(2->4)-α-Kdo-(2->6)-(lauroyl)-lipid IVA + a myristoyl-[acp] → α-D-Kdo-(2→4)-α-D-Kdo-(2→6)-lipid A + a holo-[acyl-carrier protein] in the cytosol. MYRISTOYLACYLTRAN-RXN, encoded by CHC_T00003589001_1.
Subsystem: (Kdo)2-lipid A biosynthesis I

- ATP + trans-caffeate + coenzyme A → trans-caffeoyl-CoA + AMP + diphosphate in the cytosol. 3,4-Dihydroxy-trans-cinnamate:CoA ligase (AMP-forming), encoded by (CHC_T00008160001_1) or (CHC_T00008472001_1).
Subsystem: caffeoylglucarate biosynthesis

- UDP-α-D-glucuronate + H+ → CO2 + UDP-α-D-xylose in the cytosol. UDP-D-glucuronate carboxy-lyase, encoded by (CHC_T00008912001_1) or (CHC_T00008950001_1).
Subsystem: UDP-alpha-D-xylose biosynthesis

- (+)-dihydromyricetin + NADPH + 2 H+ → (2R,3S,4S)-leucodelphinidin + NADP+ in the cytosol. leucodelphinidin:NADP+ 4-oxidoreductase, encoded by CHC_T00009538001_1.
Subsystem: leucodelphinidin biosynthesis

- L-glutamine + chorismate ⇌ pyruvate + L-glutamate + anthranilate + H+ in the cytosol. Chorismate pyruvate-lyase (amino-accepting), encoded by (CHC_T00004489001_1) or (CHC_T00008898001_1).
Subsystem: 2-heptyl-3-hydroxy-4(1H)-quinolone biosynthesis

- L-glutamine + chorismate ⇌ pyruvate + L-glutamate + anthranilate + H+ in the cytosol. Chorismate pyruvate-lyase (amino-accepting), encoded by (CHC_T00004489001_1) or (CHC_T00008898001_1).
Subsystem: acridone alkaloid biosynthesis

- L-glutamine + chorismate ⇌ pyruvate + L-glutamate + anthranilate + H+ in the cytosol. Chorismate pyruvate-lyase (amino-accepting), encoded by (CHC_T00004489001_1) or (CHC_T00008898001_1).
Subsystem: 4-hydroxy-2(1H)-quinolone biosynthesis

- NADH + H+ + glycerone phosphate → sn-glycerol 3-phosphate + NAD+ in the cytosol. sn-Glycerol-3-phosphate:NAD+ 2-oxidoreductase, encoded by (CHC_T00009494001_1) or (CHC_T00008461001_1).
Subsystem: glycerol-3-phosphate shuttle

- H2O + a 1-phosphatidyl-1D-myo-inositol 4,5-bisphosphate → phosphate + a 1-phosphatidyl-1D-myo-inositol 4-phosphate in the cytosol. IP3 phosphatase, encoded by CHC_T00005773001_1.
Subsystem: 3-phosphoinositide degradation

- acetoacetate + H+ → CO2 + acetone in the cytosol. Acetoacetate carboxy-lyase, no gene assigned.
- a reduced [NADPH-hemoprotein reductase] + oxygen + acetone → acetol + H2O + an oxidized [NADPH-hemoprotein reductase] in the cytosol. RXN-8630, encoded by (CHC_T00009144001_1) or (CHC_T00008302001_1) or (CHC_T00008799001_1).
Subsystem: acetone degradation III (to propane-1,2-diol)

- ATP + coenzyme A + oleate → oleoyl-CoA + diphosphate + AMP in the cytosol. long-chain-fatty-acid-CoA ligase, encoded by (CHC_T00009428001_1) or (CHC_T00008500001_1) or (CHC_T00008811001_1) or (CHC_T00008160001_1) or (CHC_T00009428001) or (CHC_T00008811001).
Subsystem: oleate biosynthesis I (plants)

- ferulate + ATP + coenzyme A → AMP + diphosphate + feruloyl-CoA in the cytosol. Ferulate:CoA ligase (AMP-forming), encoded by (CHC_T00008160001_1) or (CHC_T00008472001_1).
Subsystem: ferulate degradation

- H2O + GTP → H+ + formate + 7,8-dihydroneopterin 3'-triphosphate in the cytosol. GTP 7,8-8,9-dihydrolase, encoded by CHC_T00001932001_1.
Subsystem: drosopterin and aurodrosopterin biosynthesis

- H2O + GTP → H+ + formate + 7,8-dihydroneopterin 3'-triphosphate in the cytosol. GTP 7,8-8,9-dihydrolase, encoded by CHC_T00001932001_1.
Subsystem: threo-tetrahydrobiopterin biosynthesis

- H2O + GTP → H+ + formate + 7,8-dihydroneopterin 3'-triphosphate in the cytosol. GTP 7,8-8,9-dihydrolase, encoded by CHC_T00001932001_1.
Subsystem: tetrahydromonapterin biosynthesis

- H2O + GTP → H+ + formate + 7,8-dihydroneopterin 3'-triphosphate in the cytosol. GTP 7,8-8,9-dihydrolase, encoded by CHC_T00001932001_1.
Subsystem: erythro-tetrahydrobiopterin biosynthesis II

- H2O + GTP → H+ + formate + 7,8-dihydroneopterin 3'-triphosphate in the cytosol. GTP 7,8-8,9-dihydrolase, encoded by CHC_T00001932001_1.
Subsystem: erythro-tetrahydrobiopterin biosynthesis I

- H2O + L-arginine ⇌ L-citrulline + ammonium in the cytosol. L-Arginine iminohydrolase, encoded by CHC_T00008387001_1.
Subsystem: L-arginine degradation V (arginine deiminase pathway)

- nitrobenzene + NADH + oxygen → NAD+ + catechol + nitrite in the cytosol. rxn07520, encoded by (CHC_T00009131001_1) or (CHC_T00009303001_1) or (CHC_T00008663001_1) or (CHC_T00009499001_1) or (CHC_T00008672001_1) or (CHC_T00010245001_1) or (CHC_T00008813001_1) or (CHC_T00010004001_1) or (CHC_T00009062001_1) or (CHC_T00008616001_1).
Subsystem: nitrobenzene degradation II

- L-glutamine + β-D-fructofuranose 6-phosphate ⇌ L-glutamate + D-glucosamine 6-phosphate in the cytosol. D-fructose-6-phosphate amidotransferase, encoded by CHC_T00000154001_1.
Subsystem: CMP-legionaminate biosynthesis I

- H2O + 1-oleoyl-sn-glycerol → H+ + oleate + glycerol in the cytosol. RXN-15089, encoded by CHC_T00001533001_1.
- 2-oleoylglycerol + H2O → glycerol + oleate + H+ in the cytosol. RXN-15088, encoded by CHC_T00001533001_1.
Subsystem: monoacylglycerol metabolism (yeast)

- NAD+ + 3-β-hydroxyandrost-5-en-17-one → 5-androstene-3,17-dione + NADH + H+ in the cytosol. dehydroepiandrosterone dehydrogenase, encoded by CHC_T00007359001_1.
Subsystem: androgen biosynthesis

- pyridoxal + NAD+ → 4-pyridoxolactone + H+ + NADH in the cytosol. 3-oxoacyl-(acyl-carrier-protein) reductase, encoded by (CHC_T00008477001) or (CHC_T00008496001).
Subsystem: vitamin B6 degradation

- coenzyme A + pyruvate + 2 an oxidized ferredoxin [iron-sulfur] cluster ⇌ acetyl-CoA + H+ + 2 a reduced ferredoxin [iron-sulfur] cluster + CO2 in the cytosol. pyruvate oxidoreductase, encoded by (CHC_T00008442001_1) or (CHC_T00003376001_1) or (CHC_T00001730001_1) or (CHC_T00008758001_1) or (CHC_T00001454001_1) or (CHC_T00000866001_1) or (CHC_T00000865001_1) or (CHC_T00003402001_1) or (CHC_T00009061001_1).
Subsystem: reductive monocarboxylic acid cycle

- coenzyme A + pyruvate + 2 an oxidized ferredoxin [iron-sulfur] cluster ⇌ acetyl-CoA + H+ + 2 a reduced ferredoxin [iron-sulfur] cluster + CO2 in the cytosol. pyruvate oxidoreductase, encoded by (CHC_T00008442001_1) or (CHC_T00003376001_1) or (CHC_T00001730001_1) or (CHC_T00008758001_1) or (CHC_T00001454001_1) or (CHC_T00000866001_1) or (CHC_T00000865001_1) or (CHC_T00003402001_1) or (CHC_T00009061001_1).
Subsystem: pyruvate fermentation to acetate III

- coenzyme A + pyruvate + 2 an oxidized ferredoxin [iron-sulfur] cluster ⇌ acetyl-CoA + H+ + 2 a reduced ferredoxin [iron-sulfur] cluster + CO2 in the cytosol. pyruvate oxidoreductase, encoded by (CHC_T00008442001_1) or (CHC_T00003376001_1) or (CHC_T00001730001_1) or (CHC_T00008758001_1) or (CHC_T00001454001_1) or (CHC_T00000866001_1) or (CHC_T00000865001_1) or (CHC_T00003402001_1) or (CHC_T00009061001_1).
Subsystem: pyruvate fermentation to acetate I

- coenzyme A + pyruvate + 2 an oxidized ferredoxin [iron-sulfur] cluster ⇌ acetyl-CoA + H+ + 2 a reduced ferredoxin [iron-sulfur] cluster + CO2 in the cytosol. pyruvate oxidoreductase, encoded by (CHC_T00008442001_1) or (CHC_T00003376001_1) or (CHC_T00001730001_1) or (CHC_T00008758001_1) or (CHC_T00001454001_1) or (CHC_T00000866001_1) or (CHC_T00000865001_1) or (CHC_T00003402001_1) or (CHC_T00009061001_1).
Subsystem: pyruvate fermentation to acetate VII

- 4-acetamidobutanal + H2O + NAD+ → 4-acetamidobutanoate + NADH + 2 H+ in the cytosol. aldehyde dehydrogenase, (NAD) activity, encoded by (CHC_T00008341001_1) or (CHC_T00008575001_1) or (CHC_T00008341001).
Subsystem: putrescine degradation III

- geranylgeranyl diphosphate + sn-glycerol 1-phosphate → diphosphate + 3-(O-geranylgeranyl)-sn-glycerol 1-phosphate in the cytosol. (S)-3-O-geranylgeranylglyceryl phosphate synthase, encoded by CHC_T00008265001_1.
Subsystem: CDP-archaeol biosynthesis

- 2-oxoglutarate + L-cysteate ⇌ L-glutamate + 3-sulfopyruvate in the cytosol. aspartate aminotransferase, encoded by (CHC_T00005085001_1) or (CHC_T00009477001_1) or (CHC_T00006498001_1) or (CHC_T00003344001_1) or (CHC_T00010197001) or (CHC_T00008432001) or (CHC_T00010017001) or (CHC_T00009477001).
Subsystem: coenzyme M biosynthesis II

- 2-oxoglutarate + L-cysteate ⇌ L-glutamate + 3-sulfopyruvate in the cytosol. aspartate aminotransferase, encoded by (CHC_T00005085001_1) or (CHC_T00009477001_1) or (CHC_T00006498001_1) or (CHC_T00003344001_1) or (CHC_T00010197001) or (CHC_T00008432001) or (CHC_T00010017001) or (CHC_T00009477001).
Subsystem: sulfolactate degradation III

- 2-oxoglutarate + L-cysteate ⇌ L-glutamate + 3-sulfopyruvate in the cytosol. aspartate aminotransferase, encoded by (CHC_T00005085001_1) or (CHC_T00009477001_1) or (CHC_T00006498001_1) or (CHC_T00003344001_1) or (CHC_T00010197001) or (CHC_T00008432001) or (CHC_T00010017001) or (CHC_T00009477001).
Subsystem: (R)-cysteate degradation

- spermidine + S-adenosyl 3-(methylthio)propylamine → spermine + S-methyl-5'-thioadenosine + H+ in the cytosol. S-Adenosylmethioninamine:putrescine 3-aminopropyltransferase, encoded by (CHC_T00009140001_1) or (CHC_T00002289001_1).
Subsystem: superpathway of polyamine biosynthesis II

- 2 a reduced ferredoxin [iron-sulfur] cluster + biliverdin-IX-α + 2 H+ → (3Z)-phytochromobilin + 2 an oxidized ferredoxin [iron-sulfur] cluster in the cytosol. (3Z)-phytochromobilin:ferredoxin oxidoreductase, encoded by CHC_T00003760001_1.
Subsystem: phytochromobilin biosynthesis

- dihydroxyacetone + ATP → H+ + ADP + glycerone phosphate in the cytosol. ATP:glycerone phosphotransferase, encoded by CHC_T00009570001_1.
Subsystem: glycerol degradation II

- H2O + NAD+ + betaine aldehyde ⇌ 2 H+ + glycine betaine + NADH in the cytosol. p-cumic alcohol:NAD+ oxidoreductase, encoded by CHC_T00008575001_1.
Subsystem: glycine betaine biosynthesis III (plants)

- H2O + NAD+ + betaine aldehyde ⇌ 2 H+ + glycine betaine + NADH in the cytosol. p-cumic alcohol:NAD+ oxidoreductase, encoded by CHC_T00008575001_1.
Subsystem: glycine betaine biosynthesis II (Gram-positive bacteria)

- H2O + NAD+ + betaine aldehyde ⇌ 2 H+ + glycine betaine + NADH in the cytosol. p-cumic alcohol:NAD+ oxidoreductase, encoded by CHC_T00008575001_1.
Subsystem: choline degradation IV

- NADH [cytosol] + 5 H+ [cytosol] + a ubiquinone [cytosol] ⇌ 4 H+ [extracellular] + NAD+ [cytosol] + an ubiquinol [cytosol]. NADH dehydrogenase (ubiquinone-8 ), encoded by (CHC_T00008582001_1) or (CHC_T00003883001_1) or (CHC_T00007379001_1) or (CHC_T00010220001_1) or (CHC_T00009463001_1) or (CHC_T00000309001_1) or (CHC_T00009457001_1) or (CHC_T00004832001_1) or (CHC_T00006423001_1) or (CHC_T00008807001_1) or (CHC_T00010290001_1) or (CHC_T00009333001_1) or (CHC_T00010087001_1) or (CHC_T00008467001_1) or (CHC_T00007090001_1) or (CHC_T00001734001_1) or (CHC_T00010112001_1) or (CHC_T00004265001_1).
Subsystem: NADH to cytochrome bd oxidase electron transfer I

- NADH [cytosol] + 5 H+ [cytosol] + a ubiquinone [cytosol] ⇌ 4 H+ [extracellular] + NAD+ [cytosol] + an ubiquinol [cytosol]. NADH dehydrogenase (ubiquinone-8 ), encoded by (CHC_T00008582001_1) or (CHC_T00003883001_1) or (CHC_T00007379001_1) or (CHC_T00010220001_1) or (CHC_T00009463001_1) or (CHC_T00000309001_1) or (CHC_T00009457001_1) or (CHC_T00004832001_1) or (CHC_T00006423001_1) or (CHC_T00008807001_1) or (CHC_T00010290001_1) or (CHC_T00009333001_1) or (CHC_T00010087001_1) or (CHC_T00008467001_1) or (CHC_T00007090001_1) or (CHC_T00001734001_1) or (CHC_T00010112001_1) or (CHC_T00004265001_1).
Subsystem: NADH to cytochrome bo oxidase electron transfer I

- L-aspartate + 2-oxoglutarate ⇌ L-glutamate + oxaloacetate in the cytosol. aspartate aminotransferase, encoded by (CHC_T00003344001_1) or (CHC_T00009477001_1) or (CHC_T00006498001_1) or (CHC_T00005085001_1) or (CHC_T00010197001) or (CHC_T00008432001) or (CHC_T00010017001) or (CHC_T00009477001).
Subsystem: L-glutamate degradation II

- L-aspartate + 2-oxoglutarate ⇌ L-glutamate + oxaloacetate in the cytosol. aspartate aminotransferase, encoded by (CHC_T00003344001_1) or (CHC_T00009477001_1) or (CHC_T00006498001_1) or (CHC_T00005085001_1) or (CHC_T00010197001) or (CHC_T00008432001) or (CHC_T00010017001) or (CHC_T00009477001).
Subsystem: L-aspartate biosynthesis

- L-aspartate + 2-oxoglutarate ⇌ L-glutamate + oxaloacetate in the cytosol. aspartate aminotransferase, encoded by (CHC_T00003344001_1) or (CHC_T00009477001_1) or (CHC_T00006498001_1) or (CHC_T00005085001_1) or (CHC_T00010197001) or (CHC_T00008432001) or (CHC_T00010017001) or (CHC_T00009477001).
Subsystem: L-aspartate degradation I

- NADPH + glutathione disulfide + H+ → 2 glutathione + NADP+ in the cytosol. glutathione:NADP+ oxidoreductase, encoded by CHC_T00004712001_1.
Subsystem: glutathione-glutaredoxin redox reactions

- H2O + L-asparagine → ammonium + L-aspartate in the cytosol. L-Asparagine amidohydrolase, encoded by (CHC_T00000306001_1) or (CHC_T00002545001_1) or (CHC_T00001474001_1) or (CHC_T00002449001_1).
Subsystem: L-asparagine degradation I

- H2O + L-asparagine → ammonium + L-aspartate in the cytosol. L-Asparagine amidohydrolase, encoded by (CHC_T00000306001_1) or (CHC_T00002545001_1) or (CHC_T00001474001_1) or (CHC_T00002449001_1).
Subsystem: superpathway of L-aspartate and L-asparagine biosynthesis

- dTDP-α-D-glucose → H2O + dTDP-4-dehydro-6-deoxy-α-D-glucopyranose in the cytosol. dTDP-glucose 4,6-dehydratase, encoded by (CHC_T00008912001_1) or (CHC_T00008950001_1) or (CHC_T00009237001_1) or (CHC_T00009237001).
Subsystem: dTDP-L-rhamnose biosynthesis

- dTDP-α-D-glucose → H2O + dTDP-4-dehydro-6-deoxy-α-D-glucopyranose in the cytosol. dTDP-glucose 4,6-dehydratase, encoded by (CHC_T00008912001_1) or (CHC_T00008950001_1) or (CHC_T00009237001_1) or (CHC_T00009237001).
Subsystem: dTDP-3-acetamido-3,6-dideoxy-alpha-D-glucose biosynthesis

- dTDP-α-D-glucose → H2O + dTDP-4-dehydro-6-deoxy-α-D-glucopyranose in the cytosol. dTDP-glucose 4,6-dehydratase, encoded by (CHC_T00008912001_1) or (CHC_T00008950001_1) or (CHC_T00009237001_1) or (CHC_T00009237001).
Subsystem: dTDP-4-O-demethyl-beta-L-noviose biosynthesis

- dTDP-α-D-glucose → H2O + dTDP-4-dehydro-6-deoxy-α-D-glucopyranose in the cytosol. dTDP-glucose 4,6-dehydratase, encoded by (CHC_T00008912001_1) or (CHC_T00008950001_1) or (CHC_T00009237001_1) or (CHC_T00009237001).
Subsystem: dTDP-6-deoxy-alpha-D-allose biosynthesis

- dTDP-α-D-glucose → H2O + dTDP-4-dehydro-6-deoxy-α-D-glucopyranose in the cytosol. dTDP-glucose 4,6-dehydratase, encoded by (CHC_T00008912001_1) or (CHC_T00008950001_1) or (CHC_T00009237001_1) or (CHC_T00009237001).
Subsystem: dTDP-N-acetylthomosamine biosynthesis

- dTDP-α-D-glucose → H2O + dTDP-4-dehydro-6-deoxy-α-D-glucopyranose in the cytosol. dTDP-glucose 4,6-dehydratase, encoded by (CHC_T00008912001_1) or (CHC_T00008950001_1) or (CHC_T00009237001_1) or (CHC_T00009237001).
Subsystem: dTDP-D-forosamine biosynthesis

- dTDP-α-D-glucose → H2O + dTDP-4-dehydro-6-deoxy-α-D-glucopyranose in the cytosol. dTDP-glucose 4,6-dehydratase, encoded by (CHC_T00008912001_1) or (CHC_T00008950001_1) or (CHC_T00009237001_1) or (CHC_T00009237001).
Subsystem: dTDP-L-megosamine biosynthesis

- dTDP-α-D-glucose → H2O + dTDP-4-dehydro-6-deoxy-α-D-glucopyranose in the cytosol. dTDP-glucose 4,6-dehydratase, encoded by (CHC_T00008912001_1) or (CHC_T00008950001_1) or (CHC_T00009237001_1) or (CHC_T00009237001).
Subsystem: dTDP-L-olivose biosynthesis

- dTDP-α-D-glucose → H2O + dTDP-4-dehydro-6-deoxy-α-D-glucopyranose in the cytosol. dTDP-glucose 4,6-dehydratase, encoded by (CHC_T00008912001_1) or (CHC_T00008950001_1) or (CHC_T00009237001_1) or (CHC_T00009237001).
Subsystem: dTDP-alpha-D-mycaminose biosynthesis

- dTDP-α-D-glucose → H2O + dTDP-4-dehydro-6-deoxy-α-D-glucopyranose in the cytosol. dTDP-glucose 4,6-dehydratase, encoded by (CHC_T00008912001_1) or (CHC_T00008950001_1) or (CHC_T00009237001_1) or (CHC_T00009237001).
Subsystem: dTDP-D-ravidosamine and dTDP-4-acetyl-D-ravidosamine biosynthesis

- dTDP-α-D-glucose → H2O + dTDP-4-dehydro-6-deoxy-α-D-glucopyranose in the cytosol. dTDP-glucose 4,6-dehydratase, encoded by (CHC_T00008912001_1) or (CHC_T00008950001_1) or (CHC_T00009237001_1) or (CHC_T00009237001).
Subsystem: PWY-3221

- dTDP-α-D-glucose → H2O + dTDP-4-dehydro-6-deoxy-α-D-glucopyranose in the cytosol. dTDP-glucose 4,6-dehydratase, encoded by (CHC_T00008912001_1) or (CHC_T00008950001_1) or (CHC_T00009237001_1) or (CHC_T00009237001).
Subsystem: dTDP-beta-L-4-epi-vancosamine biosynthesis

- dTDP-α-D-glucose → H2O + dTDP-4-dehydro-6-deoxy-α-D-glucopyranose in the cytosol. dTDP-glucose 4,6-dehydratase, encoded by (CHC_T00008912001_1) or (CHC_T00008950001_1) or (CHC_T00009237001_1) or (CHC_T00009237001).
Subsystem: dTDP-D-olivose, dTDP-D-oliose and dTDP-D-mycarose biosynthesis

- dTDP-α-D-glucose → H2O + dTDP-4-dehydro-6-deoxy-α-D-glucopyranose in the cytosol. dTDP-glucose 4,6-dehydratase, encoded by (CHC_T00008912001_1) or (CHC_T00008950001_1) or (CHC_T00009237001_1) or (CHC_T00009237001).
Subsystem: dTDP-N-acetylviosamine biosynthesis

- dTDP-α-D-glucose → H2O + dTDP-4-dehydro-6-deoxy-α-D-glucopyranose in the cytosol. dTDP-glucose 4,6-dehydratase, encoded by (CHC_T00008912001_1) or (CHC_T00008950001_1) or (CHC_T00009237001_1) or (CHC_T00009237001).
Subsystem: dTDP-D-desosamine biosynthesis

- dTDP-α-D-glucose → H2O + dTDP-4-dehydro-6-deoxy-α-D-glucopyranose in the cytosol. dTDP-glucose 4,6-dehydratase, encoded by (CHC_T00008912001_1) or (CHC_T00008950001_1) or (CHC_T00009237001_1) or (CHC_T00009237001).
Subsystem: dTDP-3-acetamido-alpha-D-fucose biosynthesis

- dTDP-α-D-glucose → H2O + dTDP-4-dehydro-6-deoxy-α-D-glucopyranose in the cytosol. dTDP-glucose 4,6-dehydratase, encoded by (CHC_T00008912001_1) or (CHC_T00008950001_1) or (CHC_T00009237001_1) or (CHC_T00009237001).
Subsystem: dTDP-beta-L-digitoxose biosynthesis

- dTDP-α-D-glucose → H2O + dTDP-4-dehydro-6-deoxy-α-D-glucopyranose in the cytosol. dTDP-glucose 4,6-dehydratase, encoded by (CHC_T00008912001_1) or (CHC_T00008950001_1) or (CHC_T00009237001_1) or (CHC_T00009237001).
Subsystem: dTDP-L-mycarose biosynthesis

- dTDP-α-D-glucose → H2O + dTDP-4-dehydro-6-deoxy-α-D-glucopyranose in the cytosol. dTDP-glucose 4,6-dehydratase, encoded by (CHC_T00008912001_1) or (CHC_T00008950001_1) or (CHC_T00009237001_1) or (CHC_T00009237001).
Subsystem: dTDP-D-beta-fucofuranose biosynthesis

- dTDP-α-D-glucose → H2O + dTDP-4-dehydro-6-deoxy-α-D-glucopyranose in the cytosol. dTDP-glucose 4,6-dehydratase, encoded by (CHC_T00008912001_1) or (CHC_T00008950001_1) or (CHC_T00009237001_1) or (CHC_T00009237001).
Subsystem: dTDP-L-daunosamine biosynthesis